Cobalamine/B12 biosynthesis in Candidatus Vesicomyosocius okutanii HA

Genome GCF_000010405.1 (Gammaproteobacteria); 3 of 24 orthologous groups present.

- CysG, Uroporphyrinogen-III C-methyltransferase (COG0007; EC 2.1.1.107): COSY_RS01255 (WP_011929654.1, 466 aa)
- CobB, Cobyrinic acid a,c-diamide synthase (COG1797; EC 6.3.5.9;EC6.3.5.11): COSY_RS03940 (WP_011930158.1, 458 aa)
- BtuR, ATP:corrinoid adenosyltransferase (COG2109; EC 2.5.1.17): COSY_RS02925 (WP_011929969.1, 197 aa)
Not found in this genome: CobF (COG2243), CobJ (COG1010), CobM (COG2875), CobK (COG2099), CobL (COG2241), CobL (COG2242), CobH (COG2082), CobN (COG1429), CobT2 (COG4547), PduO (COG2096), CobQ (COG1492), CbiB (COG1270), CobY (COG2266), CobU (COG2087), CobS (COG0368), CbiK (COG4822), SirB (COG2138), CbiG (COG2073), CbiD (COG1903), CobT (COG2038), CbiZ (COG1865)
